Pentose and glucuronate interconversions - Bradyrhizobium dasycarpae
KEGG pathway bdy00040
Organism: Bradyrhizobium dasycarpae (Prokaryotes > Bacteria > Alphaproteobacteria > Bradyrhizobium)
The steps and any description are KEGG's general ones. This genome's genes are matched to them by orthology.
Only part of this genome's gene assignments is listed here.
Class: Metabolism > Carbohydrate metabolism

Reactions:
  D-Xylulose <=> D-Xylulose 5-phosphate. ATP + D-Xylulose <=> ADP + D-Xylulose 5-phosphate (R01639, EC 2.7.1.17). Catalysed by xylulokinase: xylB (ACETMP_11520).
